9749 (GEMsforTrophicLevels): Cholesterol biosynthesis 2
Organism: Delphinapterus leucas
4 reactions and 3 genes.

reaction | equation | compartment | EC | gene rule | PMID
HMR_1533 | 5alpha-cholesta-7,24-dien-3beta-ol + H+ + NADPH => lathosterol + NADP+ | cytosol | 1.3.1.72 | DHCR24 | 7946524
HMR 1557 | H+ + lathosterol + NADH + O2 => 2 H2O + NAD+ + provitamin D3 | cytosol | 1.14.21.6 | SC5D | 11731337, 7946524
Cholesterol:NADP+ Delta7-Oxidoreductase | H+ + NADPH + provitamin D3 => cholesterol + NADP+ | cytosol | 1.3.1.21 | DHCR7 | 15670717, 7946524, 9465114
HMR_1558 | H+ + lathosterol + NADPH + O2 => 2 H2O + NADP+ + provitamin D3 | cytosol | 1.14.21.6 | SC5D | 11731337, 7946524